Acetoin degradation in Rhodococcus erythropolis PR4

Class: Ketone degradation. Proteins placed by automatic annotation (unreviewed entries).

Other members. Genes: RER_28020 (C0ZYS5)
